Entner-Doudoroff pathway I in Chrysoparadoxa australica
Subsystem of phaeogem Chrysoparadoxa australica, a genome-scale metabolic model of Chrysoparadoxa australica. It holds 7 reactions and 48 genes.

- 2-phospho-D-glycerate <=> phosphoenolpyruvate + H2O in the cytosol. 2-Phospho-D-glycerate hydro-lyase, encoded by (C_australica_Contig_95_10_1) or (C_australica_Contig_226_6_1) or (C_australica_Contig_1016_1_1) or (C_australica_Contig_8211_1_1) or (C_australica_Contig_226_5_1 and C_australica_Contig_226_6_1) or (C_australica_Contig_226_5_1) or (C_australica_Contig_8211_1_1 and C_australica_Contig_95_10_1).
- H+ + phosphoenolpyruvate + ADP => pyruvate + ATP in the cytosol. ATP:pyruvate O2-phosphotransferase, encoded by (C_australica_Contig_839_1_2) or (C_australica_Contig_722_1_2) or (C_australica_Contig_830_5_1) or (C_australica_Contig_1066_1_1) or (C_australica_Contig_13978_1_1) or (C_australica_Contig_2410_1_1) or (C_australica_Contig_877_8_1).
- D-glyceraldehyde 3-phosphate + phosphate + NAD+ <=> H+ + 3-phospho-D-glyceroyl phosphate + NADH in the cytosol. D-Glyceraldehyde-3-phosphate:NAD+ oxidoreductase(phosphorylating), encoded by (C_australica_Contig_71_4_4) or (C_australica_Contig_810_9_6) or (C_australica_Contig_816_4_4) or (C_australica_Contig_566_10_1) or (C_australica_Contig_256_8_2) or (C_australica_Contig_2097_3_1) or (C_australica_Contig_5612_1_1 and C_australica_Contig_2998_1_1 and C_australica_Contig_7185_1_1) or (C_australica_Contig_5612_1_1 and C_australica_Contig_2097_3_1 and C_australica_Contig_2998_1_1 and C_australica_Contig_7185_1_1).
- 3-phospho-D-glycerate + ATP <=> 3-phospho-D-glyceroyl phosphate + ADP in the cytosol. ATP:3-phospho-D-glycerate 1-phosphotransferase, encoded by (C_australica_Contig_3_31_2) or (C_australica_Contig_990_4_8 and C_australica_Contig_961_1_2) or (C_australica_Contig_604_5_1) or (C_australica_Contig_32_17_1) or (C_australica_Contig_1072_4_1) or (C_australica_Contig_500_9_2) or (C_australica_Contig_13122_1_1) or (C_australica_Contig_3_31_2 and C_australica_Contig_5216_1_1) or (C_australica_Contig_11865_1_1 and C_australica_Contig_5920_2_1) or (C_australica_Contig_1072_4_1 and C_australica_Contig_13122_1_1) or (C_australica_Contig_8153_1_1) or (C_australica_Contig_11876_1_1).
- D-glucopyranose 6-phosphate + NADP+ => 6-phospho D-glucono-1,5-lactone + NADPH + H+ in the cytosol. D-Glucose-6-phosphate:NADP+ 1-oxoreductase, encoded by (C_australica_Contig_149_21_4) or (C_australica_Contig_410_7_6) or (C_australica_Contig_441_4_2) or (C_australica_Contig_767_2_3).
- 6-phospho D-glucono-1,5-lactone + H2O => H+ + D-gluconate 6-phosphate in the cytosol. 6-Phospho-D-glucono-1,5-lactone lactonohydrolase, encoded by (C_australica_Contig_10184_1_1) or (C_australica_Contig_767_2_3) or (C_australica_Contig_1166_1_4).
- 2-phospho-D-glycerate <=> 3-phospho-D-glycerate in the cytosol. 2-Phospho-D-glycerate 2,3-phosphomutase, encoded by (C_australica_Contig_845_6_1) or (C_australica_Contig_7884_1_1) or (C_australica_Contig_80_15_3) or (C_australica_Contig_259_5_1) or (C_australica_Contig_368_8_1) or (C_australica_Contig_61_15_1) or (C_australica_Contig_4505_1_1) or (C_australica_Contig_5922_1_1).

Genes: C_australica_Contig_95_10_1, C_australica_Contig_226_6_1, C_australica_Contig_1016_1_1, C_australica_Contig_8211_1_1, C_australica_Contig_226_5_1, C_australica_Contig_10184_1_1, C_australica_Contig_767_2_3, C_australica_Contig_1166_1_4, C_australica_Contig_71_4_4, C_australica_Contig_810_9_6, C_australica_Contig_816_4_4, C_australica_Contig_566_10_1, C_australica_Contig_256_8_2, C_australica_Contig_2097_3_1, C_australica_Contig_5612_1_1, C_australica_Contig_2998_1_1, C_australica_Contig_7185_1_1, C_australica_Contig_149_21_4, C_australica_Contig_410_7_6, C_australica_Contig_441_4_2, C_australica_Contig_839_1_2, C_australica_Contig_722_1_2, C_australica_Contig_830_5_1, C_australica_Contig_1066_1_1, C_australica_Contig_13978_1_1, C_australica_Contig_2410_1_1, C_australica_Contig_877_8_1, C_australica_Contig_3_31_2, C_australica_Contig_990_4_8, C_australica_Contig_961_1_2, C_australica_Contig_604_5_1, C_australica_Contig_32_17_1, C_australica_Contig_1072_4_1, C_australica_Contig_500_9_2, C_australica_Contig_13122_1_1, C_australica_Contig_5216_1_1, C_australica_Contig_11865_1_1, C_australica_Contig_5920_2_1, C_australica_Contig_8153_1_1, C_australica_Contig_11876_1_1, C_australica_Contig_845_6_1, C_australica_Contig_7884_1_1, C_australica_Contig_80_15_3, C_australica_Contig_259_5_1, C_australica_Contig_368_8_1, C_australica_Contig_61_15_1, C_australica_Contig_4505_1_1, C_australica_Contig_5922_1_1